# Virion - Human immunodeficiency virus - Rhinopithecus roxellana (golden snub-nosed monkey)
KEGG pathway rro03260
Organism: Rhinopithecus roxellana (golden snub-nosed monkey) (Eukaryotes > Animals > Mammals > Primates)
Projected from a reference pathway through KEGG orthologs, so not all of it need apply to this organism.
Class: Genetic Information Processing > Information processing in viruses

## Genes
- CCR5 (104671328): C-C chemokine receptor type 5 [K04180]
- CXCR4 (104668781): C-X-C chemokine receptor type 4 [K04189]
- CD4 (104680099): T-cell surface glycoprotein CD4 [K06454]
- 104679472: CD209 antigen isoform X1 [K06563]
- 104679474: CD209 antigen-like protein 2 isoform X2 [K06563]
